# Protein translocation > endoplasmic reticulum > co-translational insertion system > accessory component TPR7

Organism: Lotus japonicus
Source: MapMan bin assignment (MapMan store resource 543)

Genes assigned to this bin (1):
- lotjagi3g1v0469600

Identifier: 23.3.1.6
Parent bin: Protein translocation > endoplasmic reticulum > co-translational insertion system
